Organism: Xenopus tropicalis

Inferred computationally, by protein orthology, from the curated human pathway; names of forms and residue numbers follow that pathway's proteins.

Steps:

Reaction 1: Activated AR binds RUNX2
AR:androgens + RUNX2 -> RUNX2:AR:androgen
Takes place in: nucleoplasm
Where:
  AR:androgens = complex of AR, Androgen
  Androgen = any of DHTEST, TEST, androst-4-en-3,17-dione, 6-Dehydrotestosterone
  DHTEST = 17beta-hydroxy-5alpha-androstan-3-one
  TEST = testosterone
  androst-4-en-3,17-dione = androst-4-ene-3,17-dione
  RUNX2 = any of RUNX2-P1 (runx2), RUNX2-P2 (runx2)
  RUNX2:AR:androgen = complex of AR:androgens, RUNX2
References, PMID: 20082326, 19389811

Members (2): ar, runx2

These steps make up the pathway: RUNX2 regulates osteoblast differentiation
Reactome R-XTR-8940973

Part of: RUNX2 regulates bone development

References, PMID: 14765127, 11038178, 26967290, 25865393, 19389811, 26778333, 9182762, 26091038, 7891679